Organism: Brevibacillus parabrevis. Proteins placed by automatic annotation (unreviewed entries).

Sub-pathway: (R)-pantoate from 3-methyl-2-oxobutanoate
Step 1 of 2: 3-methyl-2-oxobutanoate hydroxymethyltransferase (EC 2.1.2.11). Genes: panB (BPA01_23370, A0A4Y3PHI4)
  (6R)-5,10-methylene-5,6,7,8-tetrahydrofolate + 3-methyl-2-oxobutanoate + H2O = 2-dehydropantoate + (6S)-5,6,7,8-tetrahydrofolate [RHEA:11824]
Step 2 of 2: 2-dehydropantoate 2-reductase (EC 1.1.1.169). Genes: BPA01_21210 (A0A4Y3PQB5), BPA01_26710 (A0A4Y3PRX4), BPA01_38990 (A0A4Y3PTD1)
  (R)-pantoate + NADP(+) = 2-dehydropantoate + NADPH + H(+) [RHEA:16233]

Sub-pathway: beta-alanine from L-aspartate
Step 1 of 1: aspartate 1-decarboxylase (EC 4.1.1.11). Genes: panD_2 (BPA01_44740, A0A4Y3PNI5), panD_1 (BPA01_23390, A0A4Y3PNT8)
  L-aspartate + H(+) = beta-alanine + CO2 [RHEA:19497]

Sub-pathway: (R)-pantothenate from (R)-pantoate and beta-alanine
Step 1 of 1: pantoate--beta-alanine ligase (AMP-forming) (EC 6.3.2.1). Genes: panC (BPA01_23380, A0A4Y3PN52)
  (R)-pantoate + beta-alanine + ATP = (R)-pantothenate + AMP + diphosphate + H(+) [RHEA:10912]

Pathway: (R)-pantothenate biosynthesis (cofactor biosynthesis) in Brevibacillus parabrevis.
